MapMan bin: Nutrient uptake > metal homeostasis > iron > long-distance iron transport > ferric-citrate complex transporter (FRD)
Species: Tripterygium wilfordii
Database: MapMan bin assignment (PLAZA 5.0)
Identifier: 25.4.2.5.1
Parent bin: Nutrient uptake > metal homeostasis > iron > long-distance iron transport

Genes assigned to this bin (3):
- TWI32G0658
- TWI09G1083
- TWI73G0031
